Methionine biosynthesis in Simonsiella muelleri ATCC 29453

Genome GCF_002951835.1 (Betaproteobacteria); 5 of 10 orthologous groups present.

- ThrA, Homoserine dehydrogenase (COG0460; EC 1.1.1.3): BWP33_RS02265 (WP_002640991.1, 435 aa)
  (1) L-homoserine + NAD(+) = L-aspartate 4-semialdehyde + NADH + H(+). (2) L-homoserine + NADP(+) = L-aspartate 4-semialdehyde + NADPH + H(+)
- MetC, Cystathionine gamma-synthase (COG0626; EC 2.5.1.48): BWP33_RS09285 (WP_002641584.1, 390 aa), BWP33_RS10620 (WP_002641315.1, 384 aa)
  O-succinyl-L-homoserine + L-cysteine = L,L-cystathionine + succinate + H(+)
- MET2, Homoserine O-acetyltransferase (COG2021; EC 2.3.1.31): BWP33_RS09215 (WP_002641597.1, 374 aa)
  L-homoserine + acetyl-CoA = O-acetyl-L-homoserine + CoA
- MetE, Methionine synthase II (cobalamin-independent) (COG0620; EC 2.1.1.14): BWP33_RS10960 (WP_002642430.1, 760 aa)
  5-methyltetrahydropteroyltri-L-glutamate + L-homocysteine = tetrahydropteroyltri-L-glutamate + L-methionine
- MetK, S-adenosylmethionine synthetase (COG0192; EC 2.5.1.6): BWP33_RS06230 (WP_002643018.1, 389 aa)
  L-methionine + ATP + H2O = S-adenosyl-L-methionine + phosphate + diphosphate
Not found in this genome: MetA (COG1897), MET17 (COG2873), MetH1 (COG0646), MetH2 (COG1410), MetK2 (COG1812)
